Amino sugar and nucleotide sugar metabolism in Eremothecium sinecaudum
Subsystem of ecModel_batch_improved (Yeast-Species-GEMs, ec_Eremothecium_sinecaudum_GEM), a genome-scale metabolic model of Eremothecium sinecaudum. It holds 32 reactions and 17 genes.

- ATP + D-fructose + 4.9781e-06 prot_A0A0X8HVU3 → ADP + D-fructose 6-phosphate + H+ in the cytoplasm. hexokinase (D-fructose:ATP) (No1), encoded by A0A0X8HVU3_9SACH.
- D-fructose 6-phosphate + L-glutamine → alpha-D-glucosamine 6-phosphate + L-glutamate in the cytoplasm. glutamine-fructose-6-phosphate transaminase (EC 2.6.1.16), encoded by AW171_hschr2389.
- acetyl-CoA + alpha-D-glucosamine 6-phosphate + 7.3099e-06 prot_A0A0X8HQS7 → CoA + H+ + N-acetyl-D-glucosamine 6-phosphate in the cytoplasm. N-acetylglucosamine-6-phosphate synthase (No1), encoded by A0A0X8HQS7_9SACH.
- N-acetyl-D-glucosamine 6-phosphate + 9.4482e-05 prot_A0A0X8HRM4 → N-acetyl-alpha-D-glucosamine 1-phosphate in the cytoplasm. phosphoacetylglucosamine mutase (No1), encoded by A0A0X8HRM4_9SACH.
- H+ + N-acetyl-alpha-D-glucosamine 1-phosphate + UTP → diphosphate + UDP-N-acetyl-alpha-D-glucosamine in the cytoplasm. UDP-N-acetylglucosamine diphosphorylase (EC 2.7.7.23), encoded by A0A0X8HUM9_9SACH.
- diphosphate + UDP-N-acetyl-alpha-D-glucosamine → H+ + N-acetyl-alpha-D-glucosamine 1-phosphate + UTP in the cytoplasm. UDP-N-acetylglucosamine diphosphorylase (reversible) (EC 2.7.7.23), encoded by A0A0X8HUM9_9SACH.
- N-acetyl-alpha-D-glucosamine 1-phosphate + 9.4482e-05 prot_A0A0X8HRM4 → N-acetyl-D-glucosamine 6-phosphate in the cytoplasm. phosphoacetylglucosamine mutase (reversible) (No1), encoded by A0A0X8HRM4_9SACH.
- CoA + H+ + N-acetyl-D-glucosamine 6-phosphate + 7.3099e-06 prot_A0A0X8HQS7 → acetyl-CoA + alpha-D-glucosamine 6-phosphate in the cytoplasm. N-acetylglucosamine-6-phosphate synthase (reversible) (No1), encoded by A0A0X8HQS7_9SACH.
- alpha-D-glucosamine 6-phosphate + 9.4482e-05 prot_A0A0X8HRM4 → alpha-D-glucosamine 1-phosphate in the cytoplasm. phosphoglucosamine mutase (reversible) (No1), encoded by A0A0X8HRM4_9SACH.
- alpha-D-glucosamine 1-phosphate + 9.4482e-05 prot_A0A0X8HRM4 → alpha-D-glucosamine 6-phosphate in the cytoplasm. phosphoglucosamine mutase (No1), encoded by A0A0X8HRM4_9SACH.
- D-glucose 1-phosphate + H+ + UTP + 6.9444e-06 prot_A0A120K2Q2 → diphosphate + UDP-D-glucose in the cytoplasm. UTP-glucose-1-phosphate uridylyltransferase (No1), encoded by AW171_hschr74289.
- diphosphate + UDP-D-glucose + 4.3745e-05 prot_A0A120K2Q2 → D-glucose 1-phosphate + H+ + UTP in the cytoplasm. UTP-glucose-1-phosphate uridylyltransferase (reversible) (No1), encoded by AW171_hschr74289.
- D-glucose 1-phosphate → D-glucose 6-phosphate in the cytoplasm. phosphoglucomutase (reversible) (EC 5.4.2.2), encoded by AW171_hschr2397.
- D-glucose 6-phosphate → D-glucose 1-phosphate in the cytoplasm. phosphoglucomutase (EC 5.4.2.2), encoded by AW171_hschr2397.
- D-glucose 6-phosphate + 2.7778e-07 prot_A0A0X8HSU0 → D-fructose 6-phosphate in the cytoplasm. glucose-6-phosphate isomerase (No1), encoded by A0A0X8HSU0_9SACH.
- D-fructose 6-phosphate → D-mannose 6-phosphate in the cytoplasm. mannose-6-phosphate isomerase (reversible) (EC 5.3.1.8), encoded by A0A120K283_9SACH.
- D-mannose 6-phosphate → D-fructose 6-phosphate in the cytoplasm. mannose-6-phosphate isomerase (EC 5.3.1.8), encoded by A0A120K283_9SACH.
- D-fructose 6-phosphate + 4.2735e-07 prot_A0A0X8HSU0 → D-glucose 6-phosphate in the cytoplasm. glucose-6-phosphate isomerase (reversible) (No1), encoded by A0A0X8HSU0_9SACH.
- D-mannose 6-phosphate + 2.775e-05 prot_A0A109UYP8 → D-mannose 1-phosphate in the cytoplasm. phosphomannomutase (reversible) (No1), encoded by A0A109UYP8_9SACH.
- D-mannose 1-phosphate + GTP + H+ → diphosphate + GDP-alpha-D-mannose in the cytoplasm. mannose-1-phosphate guanylyltransferase (EC 2.7.7.13), encoded by A0A109UWA1_9SACH.
- D-mannose 1-phosphate + 6.3131e-05 prot_A0A109UYP8 → D-mannose 6-phosphate in the cytoplasm. phosphomannomutase (No1), encoded by A0A109UYP8_9SACH.
- UDP-N-acetyl-alpha-D-glucosamine → pmet_r_0272 in the cytoplasm. chitin synthase (arm), encoded by A0A120K1J2_9SACH or A0A0X8HV70_9SACH or A0A109V059_9SACH.
- pmet_r_0272 + 6.8477e-07 prot_A0A120K1J2 → chitin + H+ + UDP in the cytoplasm. chitin synthase (No1), encoded by A0A120K1J2_9SACH.
- chitin [cytoplasm] + H2O [cytoplasm] → acetate [cytoplasm] + chitosan [cell envelope] + H+ [cytoplasm]. chitin deacetylase (EC 3.5.1.41), encoded by AW171_hschr84651.
- pmet_r_0272 + 6.8477e-07 prot_A0A0X8HV70 → chitin + H+ + UDP in the cytoplasm. chitin synthase (No2), encoded by A0A0X8HV70_9SACH.
- pmet_r_0272 + 6.8477e-07 prot_A0A109V059 → chitin + H+ + UDP in the cytoplasm. chitin synthase (No3), encoded by A0A109V059_9SACH.
- ATP + D-glucose → pmet_r_0534 in the cytoplasm. hexokinase (D-glucose:ATP) (arm), encoded by AW171_hschr31335 or A0A0X8HVU3_9SACH.
- pmet_r_0534 + 4.9781e-06 prot_A0A109UY77 → ADP + D-glucose 6-phosphate + H+ in the cytoplasm. hexokinase (D-glucose:ATP) (No1), encoded by AW171_hschr31335.
- 4.9781e-06 prot_A0A0X8HVU3 + pmet_r_0534 → ADP + D-glucose 6-phosphate + H+ in the cytoplasm. hexokinase (D-glucose:ATP) (No2), encoded by A0A0X8HVU3_9SACH.
- ATP + D-mannose + 4.9781e-06 prot_A0A0X8HVU3 → ADP + D-mannose 6-phosphate + H+ in the cytoplasm. hexokinase (D-mannose:ATP) (No1), encoded by A0A0X8HVU3_9SACH.
- alpha-D-ribose 1-phosphate(2-) → ribose-5-phosphate in the cytoplasm. phosphopentomutase (EC 5.4.2.2, 5.4.2.7), encoded by AW171_hschr2397 or A0A120K232_9SACH.
- ribose-5-phosphate → alpha-D-ribose 1-phosphate(2-) in the cytoplasm. phosphopentomutase (reversible) (EC 5.4.2.2, 5.4.2.7), encoded by AW171_hschr2397 or A0A120K232_9SACH.